Organism: Pelagibacterium luteolum. Proteins placed by automatic annotation (unreviewed entries).

Sub-pathway: cob(II)yrinate a,c-diamide from precorrin-2 (aerobic route)
Step 9 of 10: hydrogenobyrinic acid a,c-diamide synthase (glutamine-hydrolyzing) (EC 6.3.5.9). Genes: cobB (SAMN04487974_104184, A0A1G7VK42)
  hydrogenobyrinate + 2 L-glutamine + 2 ATP + 2 H2O = hydrogenobyrinate a,c-diamide + 2 L-glutamate + 2 ADP + 2 phosphate + 2 H(+) [RHEA:12544]

Sub-pathway: adenosylcobalamin from cob(II)yrinate a,c-diamide
Step 2 of 7: corrinoid adenosyltransferase (EC 2.5.1.17). Genes: SAMN04487974_101106 (A0A1G7RST9), SAMN04487974_104175 (A0A1G7VJB4)
  2 cob(II)alamin + reduced [electron-transfer flavoprotein] + 2 ATP = 2 adenosylcob(III)alamin + 2 triphosphate + oxidized [electron-transfer flavoprotein] + 3 H(+) [RHEA:28671]
  2 cob(II)yrinate a,c diamide + reduced [electron-transfer flavoprotein] + 2 ATP = 2 adenosylcob(III)yrinate a,c-diamide + 2 triphosphate + oxidized [electron-transfer flavoprotein] + 3 H(+) [RHEA:11528]
Step 5 of 7: adenosylcobinamide-phosphate guanylyltransferase (EC 2.7.7.62); adenosylcobinamide kinase (EC 2.7.1.156). Genes: SAMN04487974_104187 (A0A1G7VKN3)
  adenosylcob(III)inamide phosphate + GTP + H(+) = adenosylcob(III)inamide-GDP + diphosphate [RHEA:22712]
  adenosylcob(III)inamide + GTP = adenosylcob(III)inamide phosphate + GDP + H(+) [RHEA:15765]
  adenosylcob(III)inamide + ATP = adenosylcob(III)inamide phosphate + ADP + H(+) [RHEA:15769]
Step 7 of 7: adenosylcobinamide-GDP ribazoletransferase (EC 2.7.8.26). Genes: cobS (SAMN04487974_102103, A0A1G7TFM6)
  alpha-ribazole 5'-phosphate + adenosylcob(III)inamide-GDP = adenosylcob(III)alamin 5'-phosphate + GMP + H(+) [RHEA:23560]
  alpha-ribazole + adenosylcob(III)inamide-GDP = adenosylcob(III)alamin + GMP + H(+) [RHEA:16049]

Not placed at a step:
Other members. Genes: SAMN04487974_10251 (A0A1G7TDF0), SAMN04487974_10253 (A0A1G7TDG2), SAMN04487974_10250 (A0A1G7TDY2), SAMN04487974_10254 (A0A1G7TE43), SAMN04487974_10252 (A0A1G7TF89), cobQ (SAMN04487974_104185, A0A1G7VJT0), cobD (SAMN04487974_104186, A0A1G7VK82), SAMN04487974_104182 (A0A1G7VKC5)

Pathway: adenosylcobalamin biosynthesis (cofactor biosynthesis) in Pelagibacterium luteolum.
